Other glycan degradation - Brooklawnia propionicigenes
KEGG pathway broo00511
Organism: Brooklawnia propionicigenes (Prokaryotes > Bacteria > Actinomycetota > Brooklawnia)
Derived from the reference map by orthology, which does not show that the pathway is active here.
Class: Metabolism > Glycan biosynthesis and metabolism

Genes
  brsh051_02740: glycoside hydrolase family 2 TIM barrel-domain containing protein [K01190; EC 3.2.1.23]
